# Fatty acid biosynthesis - Lysinibacillus louembei
KEGG pathway llb00061
Organism: Lysinibacillus louembei (Prokaryotes > Bacteria > Bacilli > Lysinibacillus)
Derived from the reference map by orthology, which does not show that the pathway is active here.
Class: Metabolism > Lipid metabolism

## Fatty acid biosynthesis, elongation (module M00083, complete in this genome)
1) Acetyl-[acyl-carrier protein] + Malonyl-[acyl-carrier protein] => Acetoacetyl-[acp]. Acetyl-[acyl-carrier protein] + Malonyl-[acyl-carrier protein] <=> Acetoacetyl-[acp] + CO2 + Acyl-carrier protein (R04355, EC 2.3.1.179). Catalysed by 3-oxoacyl-[acyl-carrier-protein] synthase II: fabF (R6U77_01230).
2) Acetoacetyl-[acp] <=> (3R)-3-Hydroxybutanoyl-[acyl-carrier protein]. (3R)-3-Hydroxybutanoyl-[acyl-carrier protein] + NADP+ <=> Acetoacetyl-[acp] + NADPH + H+ (R04533, EC 1.1.1.100). Catalysed by 3-oxoacyl-[acyl-carrier protein] reductase: R6U77_05215, R6U77_18665, fabG (R6U77_19150).
3) (3R)-3-Hydroxybutanoyl-[acyl-carrier protein] <=> But-2-enoyl-[acyl-carrier protein]. (3R)-3-Hydroxybutanoyl-[acyl-carrier protein] <=> But-2-enoyl-[acyl-carrier protein] + H2O (R04428, EC 4.2.1.59). Catalysed by 3-hydroxyacyl-[acyl-carrier-protein] dehydratase: fabZ (R6U77_02035).
4) But-2-enoyl-[acyl-carrier protein] <=> Butyryl-[acp]. Butyryl-[acp] + NAD+ <=> But-2-enoyl-[acyl-carrier protein] + NADH + H+ (R04429, EC 1.3.1.9). Catalysed by enoyl-[acyl-carrier protein] reductase I: R6U77_17975. Alternatively: Butyryl-[acp] + NADP+ <=> But-2-enoyl-[acyl-carrier protein] + NADPH + H+ (R04430, EC 1.3.1.10). Catalysed by enoyl-[acyl-carrier protein] reductase I: R6U77_17975.
5) Butyryl-[acp] + Malonyl-[acyl-carrier protein] => 3-Oxohexanoyl-[acp]. Butyryl-[acp] + Malonyl-[acyl-carrier protein] <=> 3-Oxohexanoyl-[acp] + CO2 + Acyl-carrier protein (R04952, EC 2.3.1.179). Catalysed by 3-oxoacyl-[acyl-carrier-protein] synthase II: fabF.
6) 3-Oxohexanoyl-[acp] <=> (3R)-3-Hydroxyhexanoyl-[acyl-carrier protein]. (3R)-3-Hydroxyhexanoyl-[acyl-carrier protein] + NADP+ <=> 3-Oxohexanoyl-[acp] + NADPH + H+ (R04953, EC 1.1.1.100). Catalysed by 3-oxoacyl-[acyl-carrier protein] reductase: R6U77_05215, R6U77_18665, fabG.
7) (3R)-3-Hydroxyhexanoyl-[acyl-carrier protein] <=> trans-Hex-2-enoyl-[acp]. (3R)-3-Hydroxyhexanoyl-[acyl-carrier protein] <=> trans-Hex-2-enoyl-[acp] + H2O (R04954, EC 4.2.1.59). Catalysed by 3-hydroxyacyl-[acyl-carrier-protein] dehydratase: fabZ.
8) trans-Hex-2-enoyl-[acp] <=> Hexanoyl-[acp]. Hexanoyl-[acp] + NAD+ <=> trans-Hex-2-enoyl-[acp] + NADH + H+ (R04955, EC 1.3.1.9). Catalysed by enoyl-[acyl-carrier protein] reductase I: R6U77_17975. Alternatively: Hexanoyl-[acp] + NADP+ <=> trans-Hex-2-enoyl-[acp] + NADPH + H+ (R04956, EC 1.3.1.10). Catalysed by enoyl-[acyl-carrier protein] reductase I: R6U77_17975.
9) Hexanoyl-[acp] + Malonyl-[acyl-carrier protein] => 3-Oxooctanoyl-[acp]. Hexanoyl-[acp] + Malonyl-[acyl-carrier protein] <=> 3-Oxooctanoyl-[acp] + CO2 + Acyl-carrier protein (R04957, EC 2.3.1.179). Catalysed by 3-oxoacyl-[acyl-carrier-protein] synthase II: fabF.
10) 3-Oxooctanoyl-[acp] <=> (3R)-3-Hydroxyoctanoyl-[acyl-carrier protein]. (3R)-3-Hydroxyoctanoyl-[acyl-carrier protein] + NADP+ <=> 3-Oxooctanoyl-[acp] + NADPH + H+ (R04536, EC 1.1.1.100). Catalysed by 3-oxoacyl-[acyl-carrier protein] reductase: R6U77_05215, R6U77_18665, fabG.
11) (3R)-3-Hydroxyoctanoyl-[acyl-carrier protein] <=> trans-Oct-2-enoyl-[acp]. (3R)-3-Hydroxyoctanoyl-[acyl-carrier protein] <=> trans-Oct-2-enoyl-[acp] + H2O (R04537, EC 4.2.1.59). Catalysed by 3-hydroxyacyl-[acyl-carrier-protein] dehydratase: fabZ.
12) trans-Oct-2-enoyl-[acp] <=> Octanoyl-[acp]. Octanoyl-[acp] + NAD+ <=> trans-Oct-2-enoyl-[acp] + NADH + H+ (R04958, EC 1.3.1.9). Catalysed by enoyl-[acyl-carrier protein] reductase I: R6U77_17975. Alternatively: Octanoyl-[acp] + NADP+ <=> trans-Oct-2-enoyl-[acp] + NADPH + H+ (R04959, EC 1.3.1.10). Catalysed by enoyl-[acyl-carrier protein] reductase I: R6U77_17975.
13) Octanoyl-[acp] + Malonyl-[acyl-carrier protein] => 3-Oxodecanoyl-[acp]. Octanoyl-[acp] + Malonyl-[acyl-carrier protein] <=> 3-Oxodecanoyl-[acp] + CO2 + Acyl-carrier protein (R04960, EC 2.3.1.179). Catalysed by 3-oxoacyl-[acyl-carrier-protein] synthase II: fabF.
14) 3-Oxodecanoyl-[acp] <=> (3R)-3-Hydroxydecanoyl-[acyl-carrier protein]. (3R)-3-Hydroxydecanoyl-[acyl-carrier protein] + NADP+ <=> 3-Oxodecanoyl-[acp] + NADPH (R04534, EC 1.1.1.100). Catalysed by 3-oxoacyl-[acyl-carrier protein] reductase: R6U77_05215, R6U77_18665, fabG.
15) (3R)-3-Hydroxydecanoyl-[acyl-carrier protein] <=> trans-Dec-2-enoyl-[acp]. (3R)-3-Hydroxydecanoyl-[acyl-carrier protein] <=> trans-Dec-2-enoyl-[acp] + H2O (R04535, EC 4.2.1.59). Catalysed by 3-hydroxyacyl-[acyl-carrier-protein] dehydratase: fabZ.
16) trans-Dec-2-enoyl-[acp] <=> Decanoyl-[acp]. Decanoyl-[acp] + NAD+ <=> trans-Dec-2-enoyl-[acp] + NADH + H+ (R04961, EC 1.3.1.9). Catalysed by enoyl-[acyl-carrier protein] reductase I: R6U77_17975. Alternatively: Decanoyl-[acp] + NADP+ <=> trans-Dec-2-enoyl-[acp] + NADPH + H+ (R04962, EC 1.3.1.10). Catalysed by enoyl-[acyl-carrier protein] reductase I: R6U77_17975.
17) Decanoyl-[acp] + Malonyl-[acyl-carrier protein] => 3-Oxododecanoyl-[acp]. Decanoyl-[acp] + Malonyl-[acyl-carrier protein] <=> 3-Oxododecanoyl-[acp] + CO2 + Acyl-carrier protein (R04963, EC 2.3.1.179). Catalysed by 3-oxoacyl-[acyl-carrier-protein] synthase II: fabF.
18) 3-Oxododecanoyl-[acp] <=> (3R)-3-Hydroxydodecanoyl-[acyl-carrier protein]. (3R)-3-Hydroxydodecanoyl-[acyl-carrier protein] + NADP+ <=> 3-Oxododecanoyl-[acp] + NADPH + H+ (R04964, EC 1.1.1.100). Catalysed by 3-oxoacyl-[acyl-carrier protein] reductase: R6U77_05215, R6U77_18665, fabG.
19) (3R)-3-Hydroxydodecanoyl-[acyl-carrier protein] <=> trans-Dodec-2-enoyl-[acp]. (3R)-3-Hydroxydodecanoyl-[acyl-carrier protein] <=> trans-Dodec-2-enoyl-[acp] + H2O (R04965, EC 4.2.1.59). Catalysed by 3-hydroxyacyl-[acyl-carrier-protein] dehydratase: fabZ.
20) trans-Dodec-2-enoyl-[acp] <=> Dodecanoyl-[acyl-carrier protein]. Dodecanoyl-[acyl-carrier protein] + NAD+ <=> trans-Dodec-2-enoyl-[acp] + NADH + H+ (R04724, EC 1.3.1.9). Catalysed by enoyl-[acyl-carrier protein] reductase I: R6U77_17975. Alternatively: Dodecanoyl-[acyl-carrier protein] + NADP+ <=> trans-Dodec-2-enoyl-[acp] + NADPH + H+ (R04725, EC 1.3.1.10). Catalysed by enoyl-[acyl-carrier protein] reductase I: R6U77_17975.
21) Dodecanoyl-[acyl-carrier protein] + Malonyl-[acyl-carrier protein] => 3-Oxotetradecanoyl-[acp]. Dodecanoyl-[acyl-carrier protein] + Malonyl-[acyl-carrier protein] <=> 3-Oxotetradecanoyl-[acp] + CO2 + Acyl-carrier protein (R04726, EC 2.3.1.179). Catalysed by 3-oxoacyl-[acyl-carrier-protein] synthase II: fabF.
22) 3-Oxotetradecanoyl-[acp] <=> (3R)-3-Hydroxytetradecanoyl-[acyl-carrier protein]. (3R)-3-Hydroxytetradecanoyl-[acyl-carrier protein] + NADP+ <=> 3-Oxotetradecanoyl-[acp] + NADPH + H+ (R04566, EC 1.1.1.100). Catalysed by 3-oxoacyl-[acyl-carrier protein] reductase: R6U77_05215, R6U77_18665, fabG.
23) (3R)-3-Hydroxytetradecanoyl-[acyl-carrier protein] <=> trans-Tetradec-2-enoyl-[acp]. (3R)-3-Hydroxytetradecanoyl-[acyl-carrier protein] <=> trans-Tetradec-2-enoyl-[acp] + H2O (R04568, EC 4.2.1.59). Catalysed by 3-hydroxyacyl-[acyl-carrier-protein] dehydratase: fabZ.
24) trans-Tetradec-2-enoyl-[acp] <=> Tetradecanoyl-[acp]. Tetradecanoyl-[acp] + NAD+ <=> trans-Tetradec-2-enoyl-[acp] + NADH + H+ (R04966, EC 1.3.1.9). Catalysed by enoyl-[acyl-carrier protein] reductase I: R6U77_17975. Alternatively: Tetradecanoyl-[acp] + NADP+ <=> trans-Tetradec-2-enoyl-[acp] + NADPH + H+ (R04967, EC 1.3.1.10). Catalysed by enoyl-[acyl-carrier protein] reductase I: R6U77_17975.
25) Tetradecanoyl-[acp] + Malonyl-[acyl-carrier protein] => 3-Oxohexadecanoyl-[acp]. Tetradecanoyl-[acp] + Malonyl-[acyl-carrier protein] <=> 3-Oxohexadecanoyl-[acp] + CO2 + Acyl-carrier protein (R04968, EC 2.3.1.179). Catalysed by 3-oxoacyl-[acyl-carrier-protein] synthase II: fabF.
26) 3-Oxohexadecanoyl-[acp] <=> (3R)-3-Hydroxypalmitoyl-[acyl-carrier protein]. (3R)-3-Hydroxypalmitoyl-[acyl-carrier protein] + NADP+ <=> 3-Oxohexadecanoyl-[acp] + NADPH + H+ (R04543, EC 1.1.1.100). Catalysed by 3-oxoacyl-[acyl-carrier protein] reductase: R6U77_05215, R6U77_18665, fabG.
27) (3R)-3-Hydroxypalmitoyl-[acyl-carrier protein] <=> trans-Hexadec-2-enoyl-[acp]. (3R)-3-Hydroxypalmitoyl-[acyl-carrier protein] <=> trans-Hexadec-2-enoyl-[acp] + H2O (R04544, EC 4.2.1.59). Catalysed by 3-hydroxyacyl-[acyl-carrier-protein] dehydratase: fabZ.
28) trans-Hexadec-2-enoyl-[acp] <=> Hexadecanoyl-[acp]. Hexadecanoyl-[acp] + NAD+ <=> trans-Hexadec-2-enoyl-[acp] + NADH + H+ (R04969, EC 1.3.1.9). Catalysed by enoyl-[acyl-carrier protein] reductase I: R6U77_17975. Alternatively: Hexadecanoyl-[acp] + NADP+ <=> trans-Hexadec-2-enoyl-[acp] + NADPH + H+ (R04970, EC 1.3.1.10). Catalysed by enoyl-[acyl-carrier protein] reductase I: R6U77_17975.

## Fatty acid biosynthesis, initiation (module M00082, complete in this genome)
1) Acetyl-CoA <=> Malonyl-CoA. ATP + Acetyl-CoA + HCO3- <=> ADP + Orthophosphate + Malonyl-CoA (R00742, EC 6.4.1.2). Catalysed by acetyl-CoA carboxylase, biotin carboxylase subunit: accC (R6U77_16300); acetyl-CoA carboxylase carboxyl transferase subunit alpha: accA (R6U77_12160); acetyl-CoA carboxylase carboxyl transferase subunit beta: accD (R6U77_12155); acetyl-CoA carboxylase biotin carboxyl carrier protein: accB (R6U77_16305), R6U77_19535.
2) Malonyl-CoA => Malonyl-[acyl-carrier protein]. Malonyl-CoA + Acyl-carrier protein <=> CoA + Malonyl-[acyl-carrier protein] (R01626, EC 2.3.1.39). Catalysed by [acyl-carrier-protein] S-malonyltransferase: fabD (R6U77_19155).
3) From the substrate of step 1: Acetyl-CoA => Acetyl-[acyl-carrier protein]. Reaction R01624. No gene is listed for this step.
4) Acetyl-[acyl-carrier protein] + Malonyl-[acyl-carrier protein] => Acetoacetyl-[acp]. Reaction R04355 (fabF), as in step 1 of module M00083.
* Alternative to steps 3-4: Acetyl-CoA + Malonyl-[acyl-carrier protein] => Acetoacetyl-[acp]. Acetyl-CoA + Malonyl-[acyl-carrier protein] <=> Acetoacetyl-[acp] + CoA + CO2 (R10707, EC 2.3.1.180). Catalysed by 3-oxoacyl-[acyl-carrier-protein] synthase III: R6U77_01235, R6U77_06305.

## Further reactions
* Hexadecanoic acid => Palmitoyl-CoA. ATP + Hexadecanoic acid + CoA <=> AMP + Palmitoyl-CoA + Diphosphate (R01280, EC 6.2.1.3). Catalysed by long-chain-fatty-acid---CoA ligase: R6U77_09735, R6U77_12575.
* Acyl-[acyl-carrier protein] + Malonyl-[acyl-carrier protein] => 3-Oxoacyl-[acyl-carrier protein]. Acyl-[acyl-carrier protein] + Malonyl-[acyl-carrier protein] <=> 3-Oxoacyl-[acyl-carrier protein] + CO2 + Acyl-carrier protein (R02768, EC 2.3.1.179). Catalysed by 3-oxoacyl-[acyl-carrier-protein] synthase II: fabF.
* 3-Oxoacyl-[acyl-carrier protein] <=> (3R)-3-Hydroxyacyl-[acyl-carrier protein]. (3R)-3-Hydroxyacyl-[acyl-carrier protein] + NADP+ <=> 3-Oxoacyl-[acyl-carrier protein] + NADPH + H+ (R02767, EC 1.1.1.100). Catalysed by 3-oxoacyl-[acyl-carrier protein] reductase: R6U77_05215, R6U77_18665, fabG.
* (3R)-3-Hydroxyacyl-[acyl-carrier protein] <=> trans-2,3-Dehydroacyl-[acyl-carrier protein]. (3R)-3-Hydroxyacyl-[acyl-carrier protein] <=> trans-2,3-Dehydroacyl-[acyl-carrier protein] + H2O (R10208, EC 4.2.1.59). Catalysed by 3-hydroxyacyl-[acyl-carrier-protein] dehydratase: fabZ.
* trans-2,3-Dehydroacyl-[acyl-carrier protein] <=> Acyl-[acyl-carrier protein]. Acyl-[acyl-carrier protein] + NAD+ <=> trans-2,3-Dehydroacyl-[acyl-carrier protein] + NADH + H+ (R01403, EC 1.3.1.9). Catalysed by enoyl-[acyl-carrier protein] reductase I: R6U77_17975.
* trans-2,3-Dehydroacyl-[acyl-carrier protein] <=> Acyl-[acyl-carrier protein]. Acyl-[acyl-carrier protein] + NADP+ <=> trans-2,3-Dehydroacyl-[acyl-carrier protein] + NADPH + H+ (R01404, EC 1.3.1.10). Catalysed by enoyl-[acyl-carrier protein] reductase I: R6U77_17975.
* Hexadecanoyl-[acp] + Malonyl-[acyl-carrier protein] => 3-Oxostearoyl-[acp]. Hexadecanoyl-[acp] + Malonyl-[acyl-carrier protein] <=> 3-Oxostearoyl-[acp] + Acyl-carrier protein + CO2 (R07762, EC 2.3.1.179). Catalysed by 3-oxoacyl-[acyl-carrier-protein] synthase II: fabF.
* 3-Oxostearoyl-[acp] <=> (3R)-3-Hydroxyoctadecanoyl-[acyl-carrier protein]. 3-Oxostearoyl-[acp] + NADPH + H+ <=> (3R)-3-Hydroxyoctadecanoyl-[acyl-carrier protein] + NADP+ (R07763, EC 1.1.1.100). Catalysed by 3-oxoacyl-[acyl-carrier protein] reductase: R6U77_05215, R6U77_18665, fabG.
* (3R)-3-Hydroxyoctadecanoyl-[acyl-carrier protein] <=> (2E)-Octadecenoyl-[acp]. (3R)-3-Hydroxyoctadecanoyl-[acyl-carrier protein] <=> (2E)-Octadecenoyl-[acp] + H2O (R07764, EC 2.3.1.-, 4.2.1.-). Catalysed by 3-hydroxyacyl-[acyl-carrier-protein] dehydratase: fabZ.
* (2E)-Octadecenoyl-[acp] <=> Octadecanoyl-[acyl-carrier protein]. (2E)-Octadecenoyl-[acp] + NADH + H+ <=> Octadecanoyl-[acyl-carrier protein] + NAD+ (R07765, EC 1.3.1.9). Catalysed by enoyl-[acyl-carrier protein] reductase I: R6U77_17975.
* Long-chain fatty acid => Long-chain acyl-CoA. ATP + Long-chain fatty acid + CoA <=> AMP + Diphosphate + Long-chain acyl-CoA (R00390, EC 6.2.1.3). Catalysed by long-chain-fatty-acid---CoA ligase: R6U77_09735, R6U77_12575.

## Other genes on the map
* acpP (R6U77_19145): acyl carrier protein [K02078]

## Modules complete in this genome
* beta-Oxidation, acyl-CoA synthesis (M00086)
* Fatty acid biosynthesis, initiation (M00082)
* Fatty acid biosynthesis, elongation (M00083)
